Organism: Jiulongibacter sediminis. Proteins placed by automatic annotation (unreviewed entries).

Member: molybdopterin molybdotransferase (EC 2.10.1.1). Genes: AFM12_06840 (A0A0P7C7H2)
  adenylyl-molybdopterin + molybdate = Mo-molybdopterin + AMP + H(+) [RHEA:35047]
Member: GTP 3',8-cyclase (EC 4.1.99.22). Genes: AFM12_08535 (A0A0P7C841)
  GTP + AH2 + S-adenosyl-L-methionine = (8S)-3',8-cyclo-7,8-dihydroguanosine 5'-triphosphate + 5'-deoxyadenosine + L-methionine + A + H(+) [RHEA:49576]
Member: cyclic pyranopterin monophosphate synthase (EC 4.6.1.17). Genes: AFM12_06895 (A0A0P7C7H6)
  (8S)-3',8-cyclo-7,8-dihydroguanosine 5'-triphosphate = cyclic pyranopterin phosphate + diphosphate [RHEA:49580]
Other members. Genes: AFM12_06865 (A0A0P7C3V1)

Pathway: molybdopterin biosynthesis (cofactor biosynthesis) in Jiulongibacter sediminis.
